beta-Lactam resistance - Corynebacterium atypicum
KEGG pathway cax01501
Organism: Corynebacterium atypicum (Prokaryotes > Bacteria > Actinomycetota > Corynebacterium)
The steps and any description are KEGG's general ones. This genome's genes are matched to them by orthology.
Class: Human Diseases > Drug resistance: antimicrobial

Interactions and regulation (reference wiring, genes placed by orthology):
- beta-Lactam antibiotics inhibits CATYP_07350 [ftsI].
- beta-Lactam antibiotics indirectly activates CATYP_06945 [oppA] group (CATYP_06945 [oppA], CATYP_06940 [oppB], CATYP_06935 [oppC], CATYP_06930 [oppF]).

Genes:
- CATYP_06945: ABC transporter substrate-binding protein [K15580]
- CATYP_06940: ABC transporter permease [K15581]
- CATYP_06935: peptide ABC transporter permease [K15582]
- CATYP_06930: ABC transporter ATP-binding protein [K10823]
- CATYP_07350: cell division protein FtsI [K03587; EC 3.4.16.4]
